Organism: Pedobacter nyackensis. Proteins placed by automatic annotation (unreviewed entries).

Member: mannonate dehydratase (EC 4.2.1.8). Genes: uxuA (SAMN04488101_11927, A0A1W2F2D1), uxuA (SAMN04488101_12629, A0A1W2F972)
  D-mannonate = 2-dehydro-3-deoxy-D-gluconate + H2O [RHEA:20097]
Member: glucuronate isomerase (EC 5.3.1.12). Genes: uxaC (SAMN04488101_1241, A0A1W2F704)
  aldehydo-D-galacturonate = keto-D-tagaturonate [RHEA:27702]
  D-glucuronate = D-fructuronate [RHEA:13049]

Pathway: pentose and glucuronate interconversion (carbohydrate metabolism) in Pedobacter nyackensis.
